Organism: Oryza sativa Kitaake
Source: MapMan bin assignment (PLAZA 5.0)

A-class protein (2):
OsKitaake01g399200, OsKitaake05g184100

B-G-class protein (7):
OsKitaake01g068900, OsKitaake01g385700, OsKitaake03g333000, OsKitaake03g375800, OsKitaake05g066500, OsKitaake05g195800, OsKitaake12g005700

H-class protein (1):
OsKitaake09g014200

MapMan bin: Vesicle trafficking > post-Golgi trafficking > vesicle tethering > RAB-GTPase membrane association > RAB-GDI displacement factor (GDF) activities
Identifier: 22.3.4.4.3
Parent bin: Vesicle trafficking > post-Golgi trafficking > vesicle tethering > RAB-GTPase membrane association
Child terms with annotated genes: Vesicle trafficking > post-Golgi trafficking > vesicle tethering > RAB-GTPase membrane association > RAB-GDI displacement factor (GDF) activities > A-class Rab-GDF protein (2); Vesicle trafficking > post-Golgi trafficking > vesicle tethering > RAB-GTPase membrane association > RAB-GDI displacement factor (GDF) activities > B-G-class Rab-GDF protein (7); Vesicle trafficking > post-Golgi trafficking > vesicle tethering > RAB-GTPase membrane association > RAB-GDI displacement factor (GDF) activities > H-class Rab-GDF protein (1)
